Chromatin organisation > post-translational histone modification > histone arginine methylation > TDRD3-TOP3B methyl-arginine reader complex
Micromonas commoda, MapMan bin assignment (PLAZA 5.0)

Identifier: 12.3.4.3
Parent bin: Chromatin organisation > post-translational histone modification > histone arginine methylation
Child terms with annotated genes: Chromatin organisation > post-translational histone modification > histone arginine methylation > TDRD3-TOP3B methyl-arginine reader complex > reader component TDRD3 (1); Chromatin organisation > post-translational histone modification > histone arginine methylation > TDRD3-TOP3B methyl-arginine reader complex > topoisomerase component TOP3b (1)

Chromatin organisation > post-translational histone modification > histone arginine methylation > TDRD3-TOP3B methyl-arginine reader complex > reader component TDRD3 (1):
- MCO09G826

Chromatin organisation > post-translational histone modification > histone arginine methylation > TDRD3-TOP3B methyl-arginine reader complex > topoisomerase component TOP3b (1):
- MCO11G923
